Pathway: Toll-like receptor signaling pathway - Phaenicophaeus curvirostris (chestnut-breasted malkoha)
KEGG pathway pcur04620
Organism: Phaenicophaeus curvirostris (chestnut-breasted malkoha) (Eukaryotes > Animals > Birds > other Neoaves)
Derived from the reference map by orthology, which does not show that the pathway is active here.
Only part of this genome's gene assignments is listed here.
Class: Organismal Systems > Immune system

Specific families of pattern recognition receptors are responsible for detecting microbial pathogens and generating innate immune responses. Toll-like receptors (TLRs) are membrane-bound receptors identified as homologs of Toll in Drosophila. Mammalian TLRs are expressed on innate immune cells, such as macrophages and dendritic cells, and respond to the membrane components of Gram-positive or Gram-negative bacteria. Pathogen recognition by TLRs provokes rapid activation of innate immunity by inducing production of proinflammatory cytokines and upregulation of costimulatory molecules. TLR signaling pathways are separated into two groups: a MyD88-dependent pathway that leads to the production of proinflammatory cytokines with quick activation of NF-{kappa}B and MAPK, and a MyD88-independent pathway associated with the induction of IFN-beta and IFN-inducible genes, and maturation of dendritic cells with slow activation of NF-{kappa}B and MAPK.

## Interactions and regulation (reference wiring, genes placed by orthology)
- 138720198 [TLR1] binds 138720022 [TLR2]/138732034 [TLR2].
- 138720022 [TLR2]/138732034 [TLR2] activates the complex of MYD88 + TOLLIP + TIRAP.
- PIK3CA group (PIK3CA, PIK3CB, PIK3CD, PIK3R3, PIK3R2, PIK3R1) indirectly activates AKT3/AKT1/138734724 [AKT].
- AKT3/AKT1/138734724 [AKT] indirectly activates NFKB1.
- NFKB1 induces expression of 138731493 [IL1B], IL6, IL12B/138719652 [IL12B], 138729527 [CCL5] and 138729627 [CCL4].
- MYD88 activates IRAK4.
- IRAK4 activates TRAF6.
- TRAF6 activates MAP3K7.
- MAP3K7 activates IKBKB, MAP2K3/MAP2K6 and MAP2K4/MAP2K7 by phosphorylation.
- IKBKB phosphorylates NFKBIA.
- NFKBIA inhibits NFKB1.
- MAP2K4/MAP2K7 phosphorylates MAPK10/MAPK8/MAPK9.
- MAPK10/MAPK8/MAPK9 phosphorylates FOS/JUN.
- FOS/JUN induces expression of 138731493 [IL1B], IL6, IL12B/138719652 [IL12B], 138729527 [CCL5] and 138729627 [CCL4].
- MAP2K3/MAP2K6 phosphorylates MAPK12 group (MAPK12, MAPK11, MAPK13, MAPK14).
- MAPK12 group activates FOS/JUN.
- The complex of MYD88 + TIRAP activates TRAF6.
- TAB1 binds TAB2 and MAP3K7.
- The complex of IKBKB + CHUK activates NFKB1.
- TRAF6 activates MAP3K7.
- MAP2K1/MAP2K2 phosphorylates MAPK1.
- MAPK1 activates FOS/JUN.
- TRAF3 activates TBK1.
- IRAK4 binds TRAF6.
- JAK1 activates STAT1.
- 138734058 [TYK2] activates STAT1.

## Genes
- PIK3CA (138724704): phosphatidylinositol-4,5-bisphosphate 3-kinase catalytic subunit alpha/beta/delta [K00922; EC 2.7.1.153]
- PIK3CB (138724960): phosphatidylinositol-4,5-bisphosphate 3-kinase catalytic subunit alpha/beta/delta [K00922; EC 2.7.1.153]
- PIK3CD (138729995): phosphatidylinositol-4,5-bisphosphate 3-kinase catalytic subunit alpha/beta/delta [K00922; EC 2.7.1.153]
- CTSK (138732147): cathepsin K [K01371; EC 3.4.22.38]
- NFKB1 (138719952): nuclear factor NF-kappa-B p105 subunit [K02580]
- PIK3R3 (138723687): phosphoinositide-3-kinase regulatory subunit alpha/beta/delta [K02649]
- PIK3R2 (138731824): phosphoinositide-3-kinase regulatory subunit alpha/beta/delta [K02649]
- PIK3R1 (138733511): phosphoinositide-3-kinase regulatory subunit alpha/beta/delta [K02649]
- CD40 (138728352): tumor necrosis factor receptor superfamily member 5 [K03160]
- TRAF3 (138721583): TNF receptor-associated factor 3 [K03174]
- TRAF6 (138721210): TNF receptor-associated factor 6 [K03175; EC 2.3.2.27]
- MAP2K1 (138725519): mitogen-activated protein kinase kinase 1 [K04368; EC 2.7.12.2]
- MAP2K2 (138731877): mitogen-activated protein kinase kinase 2 [K04369; EC 2.7.12.2]
- MAPK1 (138727869): mitogen-activated protein kinase 1/3 [K04371; EC 2.7.11.24]
- FOS (138721435): proto-oncogene protein c-fos [K04379]
- CASP8 (138722527): caspase 8 [K04398; EC 3.4.22.61]
- TAB1 (138720042): TAK1-binding protein 1 [K04403]
- TAB2 (138718020): TAK1-binding protein 2 [K04404]
- MAP3K7 (138717618): mitogen-activated protein kinase kinase kinase 7 [K04427; EC 2.7.11.25]
- MAP2K4 (138728751): mitogen-activated protein kinase kinase 4 [K04430; EC 2.7.12.2]
- MAP2K7 (138734032): mitogen-activated protein kinase kinase 7 [K04431; EC 2.7.12.2]
- MAP2K3 (138727703): mitogen-activated protein kinase kinase 3 [K04432; EC 2.7.12.2]
- MAP2K6 (138729027): mitogen-activated protein kinase kinase 6 [K04433; EC 2.7.12.2]
- MAPK10 (138719864): mitogen-activated protein kinase 8/9/10 (c-Jun N-terminal kinase) [K04440; EC 2.7.11.24]
- MAPK8 (138724348): mitogen-activated protein kinase 8/9/10 (c-Jun N-terminal kinase) [K04440; EC 2.7.11.24]
- MAPK9 (138726882): mitogen-activated protein kinase 8/9/10 (c-Jun N-terminal kinase) [K04440; EC 2.7.11.24]
- MAPK12 (138717058): p38 MAP kinase [K04441; EC 2.7.11.24]
- MAPK11 (138717067): p38 MAP kinase [K04441; EC 2.7.11.24]
- MAPK13 (138730516): p38 MAP kinase [K04441; EC 2.7.11.24]
- MAPK14 (138730657): p38 MAP kinase [K04441; EC 2.7.11.24]
- JUN (138723043): transcription factor AP-1 [K04448]
- AKT3 (138718144): RAC serine/threonine-protein kinase [K04456; EC 2.7.11.1]
- AKT1 (138721626): RAC serine/threonine-protein kinase [K04456; EC 2.7.11.1]
- 138734724: RAC serine/threonine-protein kinase [K04456; EC 2.7.11.1]
- CHUK (138724008): inhibitor of nuclear factor kappa-B kinase subunit alpha [K04467; EC 2.7.11.10]
- 138731493: interleukin 1 beta [K04519]
- MYD88 (138721805): myeloid differentiation primary response protein MyD88 [K04729]
- IRAK4 (138717941): interleukin-1 receptor-associated kinase 4 [K04733; EC 2.7.11.1]
- NFKBIA (138721407): NF-kappa-B inhibitor alpha [K04734]
- 138720198: toll-like receptor 1 [K05398]
- LY96 (138719189): lymphocyte antigen 96 [K05400]
- TLR3 (138720099): toll-like receptor 3 [K05401]
- TOLLIP (138721093): toll-interacting protein [K05402]
- TIRAP (138729152): toll-interleukin 1 receptor (TIR) domain-containing adaptor protein [K05403]
- IL6 (138721712): interleukin 6 [K05405]
- TBK1 (138718588): TANK-binding kinase 1 [K05410; EC 2.7.11.10]
- CD86 (138725385): CD86 antigen [K05413]
- 138719652: interleukin 12B [K05425]
- IL12B (138727029): interleukin 12B [K05425]
- SPP1 (138719871): secreted phosphoprotein 1 [K06250]
- IKBKB (138731441): inhibitor of nuclear factor kappa-B kinase subunit beta [K07209; EC 2.7.11.10]
- 138720022: toll-like receptor 2 type-1 [K10159]
- 138732034: toll-like receptor 2 [K10159]
- JAK1 (138723051): Janus kinase 1 [K11217; EC 2.7.10.2]
- 138734058: non-receptor tyrosine-protein kinase TYK2 [K11219; EC 2.7.10.2]
- STAT1 (138722501): signal transducer and activator of transcription 1 [K11220]
- 138729527: C-C motif chemokine 5 [K12499]
- 138729627: C-C motif chemokine 4 [K12964]
